A KEGG organism pathway
Organism: Alistipes onderdonkii subsp. vulgaris (Prokaryotes > Bacteria > Bacteroidota > Alistipes)
Genes are placed on KEGG's reference pathway by orthology. The organism may not use every step.

Reaction sequence 1:
(1) D-Fructose 6-phosphate <=> D-Mannose 6-phosphate. D-Mannose 6-phosphate <=> D-Fructose 6-phosphate (R00772, EC 5.3.1.8). Catalysed by mannose-6-phosphate isomerase: A3BBH6_02100.
(2) D-Mannose 6-phosphate <=> D-Mannose 1-phosphate (R01818, EC 5.4.2.8). Catalysed by phosphomannomutase: A3BBH6_27590.
(3) D-Mannose 1-phosphate => GDP-mannose. GTP + D-Mannose 1-phosphate <=> Diphosphate + GDP-mannose (R00885, EC 2.7.7.13). Catalysed by mannose-1-phosphate guanylyltransferase: A3BBH6_03560.

Further reactions:
- D-Fructose => D-Fructose 6-phosphate. ATP + D-Fructose <=> ADP + D-Fructose 6-phosphate (R00760, EC 2.7.1.4). Catalysed by fructokinase: A3BBH6_15910.
- D-Fructose 6-phosphate => D-Fructose 1,6-bisphosphate. ATP + D-Fructose 6-phosphate <=> ADP + D-Fructose 1,6-bisphosphate (R00756, EC 2.7.1.11). Catalysed by 6-phosphofructokinase 1: pfkA (A3BBH6_04960); ATP-dependent phosphofructokinase / diphosphate-dependent phosphofructokinase: pfp (A3BBH6_25020).
- D-Fructose 6-phosphate <=> D-Fructose 1,6-bisphosphate. Diphosphate + D-Fructose 6-phosphate <=> Orthophosphate + D-Fructose 1,6-bisphosphate (R00764, EC 2.7.1.90). Catalysed by ATP-dependent phosphofructokinase / diphosphate-dependent phosphofructokinase: pfp.
- D-Fructose 1,6-bisphosphate <=> D-Glyceraldehyde 3-phosphate. D-Fructose 1,6-bisphosphate <=> Glycerone phosphate + D-Glyceraldehyde 3-phosphate (R01068, EC 4.1.2.13). Catalysed by fructose-bisphosphate aldolase, class II: A3BBH6_16190; fructose-bisphosphate aldolase, class I: A3BBH6_28540.
- D-Glyceraldehyde 3-phosphate <=> Glycerone phosphate (R01015, EC 5.3.1.1). Catalysed by triosephosphate isomerase (TIM): tpiA (A3BBH6_09410).
- D-Fructose 1-phosphate <=> Glycerone phosphate + D-Glyceraldehyde (R02568, EC 4.1.2.13). Catalysed by fructose-bisphosphate aldolase, class II: A3BBH6_16190; fructose-bisphosphate aldolase, class I: A3BBH6_28540.
- 1,4-beta-D-Mannan => D-Mannose. 1,4-beta-D-Mannan + (n-1) H2O <=> n D-Mannose (R01332, EC 3.2.1.78). Catalysed by mannan endo-1,4-beta-mannosidase: A3BBH6_12880, A3BBH6_12940, A3BBH6_12950; mannan endo-1,4-beta-mannosidase: A3BBH6_12770.
- L-Rhamnose <=> L-Rhamnulose (R02437, EC 5.3.1.14). Catalysed by L-rhamnose isomerase: rhaA (A3BBH6_11570).
- L-Rhamnulose => L-Rhamnulose 1-phosphate. ATP + L-Rhamnulose <=> ADP + L-Rhamnulose 1-phosphate (R03014, EC 2.7.1.5). Catalysed by rhamnulokinase: rhaB (A3BBH6_11580).
- L-Rhamnulose 1-phosphate => (S)-Lactaldehyde + Glycerone phosphate. L-Rhamnulose 1-phosphate <=> Glycerone phosphate + (S)-Lactaldehyde (R02263, EC 4.1.2.19). Catalysed by rhamnulose-1-phosphate aldolase: rhaD (A3BBH6_11540).
- D-Allose 6-phosphate <=> D-Allulose 6-phosphate (R09030, EC 5.3.1.6). Catalysed by ribose 5-phosphate isomerase B: A3BBH6_02600.
- D-Mannitol 1-phosphate <=> D-Fructose 6-phosphate. D-Mannitol 1-phosphate + NAD+ <=> D-Fructose 6-phosphate + NADH + H+ (R00758, EC 1.1.1.17). Catalysed by mannitol-1-phosphate 5-dehydrogenase: mtlD (A3BBH6_27520).
- Mannitol => D-Mannitol 1-phosphate. Protein N(pi)-phospho-L-histidine + Mannitol <=> Protein histidine + D-Mannitol 1-phosphate (R02704, EC 2.7.1.197). Catalysed by mannitol PTS system EIICBA or EIICB component: mtlA (A3BBH6_27310).

The pathway described above: Fructose and mannose metabolism - Alistipes onderdonkii subsp. vulgaris
KEGG pathway aok00051
Class: Metabolism > Carbohydrate metabolism

Modules complete in this genome:
- GDP-Man biosynthesis, Fru-6P => GDP-Man (M01000)
